Bacteriochlorophyll biosynthesis in Roseospira goensis

Class: Porphyrin-containing compound metabolism. Proteins placed by automatic annotation (unreviewed entries).

Member: magnesium chelatase (EC 6.6.1.1). Genes: GGD88_003370 (A0A7W6S2E1), GGD88_003369 (A0A7W6S2L0)
  protoporphyrin IX + Mg(2+) + ATP + H2O = Mg-protoporphyrin IX + ADP + phosphate + 3 H(+) [RHEA:13961]
Member: chlorophyllide a reductase (EC 1.3.7.15). Genes: GGD88_001164 (A0A7W6RYK5)
  3-deacetyl-3-vinylbacteriochlorophyllide a + 2 oxidized [2Fe-2S]-[ferredoxin] + ADP + phosphate = chlorophyllide a + 2 reduced [2Fe-2S]-[ferredoxin] + ATP + H2O + H(+) [RHEA:37051]
  bacteriochlorophyllide a + 2 oxidized [2Fe-2S]-[ferredoxin] + ADP + phosphate = 3-acetyl-3-devinylchlorophyllide a + 2 reduced [2Fe-2S]-[ferredoxin] + ATP + H2O + H(+) [RHEA:48944]
  3-deacetyl-3-(1-hydroxyethyl)bacteriochlorophyllide a + 2 oxidized [2Fe-2S]-[ferredoxin] + ADP + phosphate = 3-devinyl-3-(1-hydroxyethyl)chlorophyllide a + 2 reduced [2Fe-2S]-[ferredoxin] + ATP + H2O + H(+) [RHEA:48948]
Other members. Genes: GGD88_001163 (A0A7W6RZ81)
